Pathway: Citrate cycle (TCA cycle) - Antarcticibacterium arcticum
KEGG pathway anp00020
Organism: Antarcticibacterium arcticum (Prokaryotes > Bacteria > Bacteroidota > Antarcticibacterium)
Projected from a reference pathway through KEGG orthologs, so not all of it need apply to this organism.
Class: Metabolism > Carbohydrate metabolism

The citrate cycle (TCA cycle, Krebs cycle) is an important aerobic pathway for the final steps of the oxidation of carbohydrates and fatty acids. The cycle starts with acetyl-CoA, the activated form of acetate, derived from glycolysis and pyruvate oxidation for carbohydrates and from beta oxidation of fatty acids. The two-carbon acetyl group in acetyl-CoA is transferred to the four-carbon compound of oxaloacetate to form the six-carbon compound of citrate. In a series of reactions two carbons in citrate are oxidized to CO2 and the reaction pathway supplies NADH for use in the oxidative phosphorylation and other metabolic processes. The pathway also supplies important precursor metabolites including 2-oxoglutarate. At the end of the cycle the remaining four-carbon part is transformed back to oxaloacetate. According to the genome sequence data, many organisms seem to lack genes for the full cycle, but contain genes for specific segments.

Citrate cycle (TCA cycle, Krebs cycle) (module M00009, complete in this genome)
Step 1: Acetyl-CoA + Oxaloacetate <=> Citrate. Citrate + CoA <=> Acetyl-CoA + H2O + Oxaloacetate (R00351, EC 2.3.3.1). Catalysed by citrate synthase: FK178_14705.
Step 2: Citrate <=> Isocitrate. Citrate <=> cis-Aconitate + H2O (R01325, EC 4.2.1.3). Catalysed by aconitate hydratase: FK178_00680, acnA (FK178_10505). Then: Isocitrate <=> cis-Aconitate + H2O (R01900, EC 4.2.1.3). Catalysed by aconitate hydratase: FK178_00680, acnA. Alternatively: Citrate <=> Isocitrate (R01324, EC 4.2.1.3). Catalysed by aconitate hydratase: FK178_00680, acnA.
Step 3: Isocitrate => 2-Oxoglutarate. Isocitrate + NADP+ <=> Oxalosuccinate + NADPH + H+ (R01899, EC 1.1.1.42). Catalysed by isocitrate dehydrogenase: FK178_00865. Then: Oxalosuccinate <=> 2-Oxoglutarate + CO2 (R00268, EC 1.1.1.42). Catalysed by isocitrate dehydrogenase: FK178_00865. Alternatively: Isocitrate + NADP+ <=> 2-Oxoglutarate + CO2 + NADPH + H+ (R00267, EC 1.1.1.42). Catalysed by isocitrate dehydrogenase: FK178_00865.
Step 4: 2-Oxoglutarate + Enzyme N6-(lipoyl)lysine => [Dihydrolipoyllysine-residue succinyltransferase] S-succinyldihydrolipoyllysine. 2-Oxoglutarate + Thiamin diphosphate <=> 3-Carboxy-1-hydroxypropyl-ThPP + CO2 (R00621, EC 1.2.4.2). Catalysed by 2-oxoglutarate dehydrogenase E1 component: FK178_13785. Then: 3-Carboxy-1-hydroxypropyl-ThPP + Enzyme N6-(lipoyl)lysine <=> [Dihydrolipoyllysine-residue succinyltransferase] S-succinyldihydrolipoyllysine + Thiamin diphosphate (R03316, EC 1.2.4.2). Catalysed by 2-oxoglutarate dehydrogenase E1 component: FK178_13785. Alternatively: 2-Oxoglutarate + Enzyme N6-(lipoyl)lysine <=> [Dihydrolipoyllysine-residue succinyltransferase] S-succinyldihydrolipoyllysine + CO2 (R01700, EC 1.2.4.2). Catalysed by 2-oxoglutarate dehydrogenase E1 component: FK178_13785.
Step 5: [Dihydrolipoyllysine-residue succinyltransferase] S-succinyldihydrolipoyllysine <=> Succinyl-CoA + Enzyme N6-(dihydrolipoyl)lysine. Succinyl-CoA + Enzyme N6-(dihydrolipoyl)lysine <=> CoA + [Dihydrolipoyllysine-residue succinyltransferase] S-succinyldihydrolipoyllysine (R02570, EC 2.3.1.61). Catalysed by 2-oxoglutarate dehydrogenase E2 component (dihydrolipoamide succinyltransferase): FK178_07755, odhB (FK178_13790).
Step 6: Enzyme N6-(dihydrolipoyl)lysine <=> Enzyme N6-(lipoyl)lysine. Enzyme N6-(dihydrolipoyl)lysine + NAD+ <=> Enzyme N6-(lipoyl)lysine + NADH + H+ (R07618, EC 1.8.1.4). Catalysed by dihydrolipoyl dehydrogenase: lpdA (FK178_03215), lpdA (FK178_06900), lpdA (FK178_05425).
Step 7: Succinyl-CoA <=> Succinate. ATP + Succinate + CoA <=> ADP + Orthophosphate + Succinyl-CoA (R00405, EC 6.2.1.5). Catalysed by succinyl-CoA synthetase alpha subunit: sucD (FK178_03680); succinyl-CoA synthetase beta subunit: sucC (FK178_01220).
Step 8: Succinate <=> Fumarate. Quinone + Succinate <=> Hydroquinone + Fumarate (R02164, EC 1.3.5.1). Catalysed by succinate dehydrogenase flavoprotein subunit: FK178_11615; succinate dehydrogenase iron-sulfur subunit: FK178_11610; succinate dehydrogenase cytochrome b subunit: FK178_11620.
Step 9: Fumarate <=> (S)-Malate. (S)-Malate <=> Fumarate + H2O (R01082, EC 4.2.1.2). Catalysed by fumarate hydratase, class II: fumC (FK178_03510).
Step 10: (S)-Malate <=> Oxaloacetate. (S)-Malate + NAD+ <=> Oxaloacetate + NADH + H+ (R00342, EC 1.1.1.37). Catalysed by malate dehydrogenase: mdh (FK178_14850).

Pyruvate oxidation, pyruvate => acetyl-CoA (module M00307, complete in this genome)
Step 1: Pyruvate + Thiamin diphosphate => 2-(alpha-Hydroxyethyl)thiamine diphosphate. Pyruvate + Thiamin diphosphate <=> 2-(alpha-Hydroxyethyl)thiamine diphosphate + CO2 (R00014, EC 1.2.4.1). Catalysed by pyruvate dehydrogenase E1 component subunit alpha: pdhA (FK178_14325); pyruvate dehydrogenase E1 component subunit beta: FK178_09510.
Step 2: 2-(alpha-Hydroxyethyl)thiamine diphosphate + Enzyme N6-(lipoyl)lysine <=> [Dihydrolipoyllysine-residue acetyltransferase] S-acetyldihydrolipoyllysine + Thiamin diphosphate (R03270, EC 1.2.4.1). Catalysed by pyruvate dehydrogenase E1 component subunit alpha: pdhA; pyruvate dehydrogenase E1 component subunit beta: FK178_09510.
Step 3: [Dihydrolipoyllysine-residue acetyltransferase] S-acetyldihydrolipoyllysine <=> Acetyl-CoA + Enzyme N6-(dihydrolipoyl)lysine. Acetyl-CoA + Enzyme N6-(dihydrolipoyl)lysine <=> CoA + [Dihydrolipoyllysine-residue acetyltransferase] S-acetyldihydrolipoyllysine (R02569, EC 2.3.1.12). Catalysed by pyruvate dehydrogenase E2 component (dihydrolipoyllysine-residue acetyltransferase): FK178_14330.
Alternative to steps 1-3: Pyruvate => Acetyl-CoA. Pyruvate + CoA + NAD+ <=> Acetyl-CoA + CO2 + NADH + H+ (R00209, EC 1.2.1.104). Catalysed by pyruvate dehydrogenase E1 component subunit alpha: pdhA; pyruvate dehydrogenase E1 component subunit beta: FK178_09510; dihydrolipoyl dehydrogenase: lpdA; pyruvate dehydrogenase E2 component (dihydrolipoyllysine-residue acetyltransferase): FK178_14330.
Step 4: Enzyme N6-(dihydrolipoyl)lysine <=> Enzyme N6-(lipoyl)lysine. Reaction R07618 (lpdA), as in step 6 of module M00009.

Further reactions
Oxaloacetate => Phosphoenolpyruvate. ATP + Oxaloacetate <=> ADP + Phosphoenolpyruvate + CO2 (R00341, EC 4.1.1.49). Catalysed by phosphoenolpyruvate carboxykinase (ATP): pckA (FK178_13920).

Compounds on the reference map, across all species
Pyruvate; Acetyl-CoA; 2-Oxoglutarate; Oxaloacetate; Succinate; Thiamin diphosphate; Phosphoenolpyruvate; Succinyl-CoA; Fumarate; (S)-Malate; Citrate; Isocitrate; cis-Aconitate; 2-(alpha-Hydroxyethyl)thiamine diphosphate; Oxalosuccinate; 3-Carboxy-1-hydroxypropyl-ThPP; Enzyme N6-(lipoyl)lysine; Enzyme N6-(dihydrolipoyl)lysine; [Dihydrolipoyllysine-residue succinyltransferase] S-succinyldihydrolipoyllysine; [Dihydrolipoyllysine-residue acetyltransferase] S-acetyldihydrolipoyllysine

Modules complete in this genome
Citrate cycle, first carbon oxidation, oxaloacetate => 2-oxoglutarate (M00010)
Citrate cycle, second carbon oxidation, 2-oxoglutarate => oxaloacetate (M00011)
Gluconeogenesis, oxaloacetate => fructose-6P (M00003)
Citrate cycle (TCA cycle, Krebs cycle) (M00009)
Pyruvate oxidation, pyruvate => acetyl-CoA (M00307)

Related pathways
Glycolysis / Gluconeogenesis; Ascorbate and aldarate metabolism; Fatty acid biosynthesis; Fatty acid degradation; Oxidative phosphorylation; Arginine biosynthesis; Alanine, aspartate and glutamate metabolism; Valine, leucine and isoleucine degradation; Tyrosine metabolism; D-Amino acid metabolism; Glyoxylate and dicarboxylate metabolism
